Glutathione metabolism - Arcobacter nitrofigilis
KEGG pathway ant00480
Organism: Arcobacter nitrofigilis (Prokaryotes > Bacteria > Campylobacterota > Arcobacter)
Projected from a reference pathway through KEGG orthologs, so not all of it need apply to this organism.
Class: Metabolism > Metabolism of other amino acids

Reactions
- 5-Oxoproline => L-Glutamate. ATP + 5-Oxoproline + 2 H2O <=> ADP + Orthophosphate + L-Glutamate (R00251, EC 3.5.2.9). Catalysed by 5-oxoprolinase (ATP-hydrolysing) subunit A: Arnit_1279, Arnit_1294.
- Glutathione => Glutathione disulfide. Hydrogen peroxide + 2 Glutathione <=> Glutathione disulfide + 2 H2O (R00274, EC 1.11.1.9). Catalysed by glutathione peroxidase: Arnit_0382, Arnit_2385.
- Cys-Gly => Glycine + L-Cysteine. Cys-Gly + H2O <=> L-Cysteine + Glycine (R00899, EC 3.4.11.1, 3.4.13.-). Catalysed by leucyl aminopeptidase: Arnit_0944, Arnit_2810; dipeptidase D: Arnit_1615.
- RX + Glutathione => R-S-Glutathione. RX + Glutathione <=> Halide + R-S-Glutathione (R03522, EC 2.5.1.18). Catalysed by glutathione S-transferase: Arnit_2427.
- R-S-Cysteinylglycine => S-Substituted L-cysteine + Glycine. R-S-Cysteinylglycine + H2O <=> S-Substituted L-cysteine + Glycine (R04951, EC 3.4.11.1, 3.4.13.-). Catalysed by leucyl aminopeptidase: Arnit_0944, Arnit_2810; dipeptidase D: Arnit_1615.
- NADP+ => NADPH. Isocitrate + NADP+ <=> 2-Oxoglutarate + CO2 + NADPH + H+ (R00267, EC 1.1.1.42). Catalysed by isocitrate dehydrogenase: Arnit_1921.
- NADP+ => NADPH. beta-D-Glucose 6-phosphate + NADP+ <=> D-Glucono-1,5-lactone 6-phosphate + NADPH + H+ (R02736, EC 1.1.1.363, 1.1.1.49). Catalysed by glucose-6-phosphate 1-dehydrogenase: Arnit_0214.
- Putrescine => Spermidine. S-Adenosylmethioninamine + Putrescine <=> 5'-Methylthioadenosine + Spermidine (R01920, EC 2.5.1.16). Catalysed by spermidine synthase: Arnit_0227.
- Cadaverine => Aminopropylcadaverine. S-Adenosylmethioninamine + Cadaverine <=> 5'-Methylthioadenosine + Aminopropylcadaverine (R08359, EC 2.5.1.16). Catalysed by spermidine synthase: Arnit_0227.
